Glycine cleavage in Hartmannibacter diazotrophicus E19T

Genome GCF_900231165.1 (Alphaproteobacteria); 5 of 5 orthologous groups present.

- GcvP1, Glycine cleavage system protein P (pyridoxal-binding), N-terminal domain (COG0403; EC 1.4.4.2): HDIA_RS06275 (WP_099555372.1, 448 aa)
- GcvP2, Glycine cleavage system protein P (pyridoxal-binding), C-terminal domain (COG1003; EC 1.4.4.2): HDIA_RS06270 (WP_099555370.1, 525 aa)
- GcvT, Glycine cleavage system protein T (aminomethyltransferase) (COG0404; EC 2.1.2.10): HDIA_RS00375 (WP_099553335.1, 1001 aa), HDIA_RS06285 (WP_099555376.1, 385 aa), HDIA_RS17130 (WP_099557268.1, 988 aa), HDIA_RS23825 (WP_099558495.1, 810 aa)
- GcvH, Glycine cleavage system protein H (lipoate-binding) (COG0509): HDIA_RS06280 (WP_099555375.1, 123 aa)
- Lpd, Dihydrolipoyl dehydrogenase (COG1249; EC 1.8.1.4): HDIA_RS02590 (WP_099554072.1, 476 aa), HDIA_RS06470 (WP_099558746.1, 472 aa), HDIA_RS07740 (WP_099558765.1, 470 aa), HDIA_RS14230 (WP_099556765.1, 467 aa), HDIA_RS22585 (WP_099558205.1, 530 aa), HDIA_RS23770 (WP_099558484.1, 467 aa)
